One subsystem of EMBL GEMs Planococcus maritimus Y42, a genome-scale metabolic model of Planococcus maritimus Y42: 5 reactions and 3 genes.
The model file names no subsystems; reactions are grouped by the subsystem or pathway that their identifiers have in BiGG, VMH, KEGG or MetaCyc, so a group may be only a fragment of its pathway.

- O2 + Catechol -> 2 H+ + Cis,cis-Muconate in the cytosol. Catechol 1,2-dioxygenase; (EC 1.13.11.1), encoded by WP_077590543.1.
- H+ + Cis,cis-Muconate <-> Mucolactone in the cytosol. Muconate cycloisomerase (EC 5.5.1.1), encoded by WP_077590537.1.
- Mucolactone <-> 5-Oxo-4,5-dihydrofuran-2-acetate in the cytosol. Mucolactone isomerase (EC 5.3.3.4), no gene assigned.
- H2O + 5-Oxo-4,5-dihydrofuran-2-acetate -> H+ + 3-Oxoadipate in the cytosol. 3-oxoadipate enol-lactone hydrolase (EC 3.1.1.24), encoded by WP_077590889.1.
- Succinyl-CoA + 3-Oxoadipate -> 3-Oxoadipyl-CoA + Succinate in the cytosol. 3-oxoadipate CoA-transferase (EC 2.8.3.6), no gene assigned.

Subsystem: Aromatic Compounds Degradation, B Ketoadipate pathway